XMP biosynthesis via de novo pathway in Tichowtungia aerotolerans

Class: Purine metabolism. Proteins placed by automatic annotation (unreviewed entries).

Sub-pathway: XMP from IMP
Step 1 of 1: IMP dehydrogenase (EC 1.1.1.205). Genes: guaB (GT409_08855, A0A6P1M6T0)
  IMP + NAD(+) + H2O = XMP + NADH + H(+) [RHEA:11708]
